MapMan bin: Protein biosynthesis > ribosome biogenesis > large ribosomal subunit (LSU) > LSU proteome > component RPL10a
Species: Allium sativum
Database: MapMan bin assignment (PLAZA 5.0)
Identifier: 17.1.2.1.10
Parent bin: Protein biosynthesis > ribosome biogenesis > large ribosomal subunit (LSU) > LSU proteome

Genes assigned to this bin (2):
- Asa0G02487
- Asa7G01023
